A KEGG organism pathway
Organism: Thermococcus sp. 2319x1 (Prokaryotes > Archaea > Methanobacteriota > Thermococcus)
Derived from the reference map by orthology, which does not show that the pathway is active here.

Genes
ADU37_CDS02450: Preprotein translocase secY subunit [K03076]
ADU37_CDS19230: Protein-export membrane protein SecD [K03072]
ADU37_CDS19240: Protein-export membrane protein SecF [K03074]
ADU37_CDS15180: Signal recognition particle, subunit Ffh SRP54 [K03106; EC 3.6.5.4]
ADU37_RNA00350: SRP RNA [K01983]
ADU37_CDS03380: Signal recognition particle receptor protein FtsY (alpha subunit) [K03110]
ADU37_CDS03100: Preprotein translocase subunit SecE [K07342]
ADU37_CDS09720: signal recognition particle, subunit SRP19, putative [K03105]
ADU37_CDS01760: Arsenical pump-driving ATPase [K01551; EC 7.3.2.7, 7.3.-.-]
ADU37_CDS07870: Signal peptidase I [K13280; EC 3.4.21.89]
ADU37_CDS11540: signal peptidase related [K13280; EC 3.4.21.89]

Name of this pathway: Protein export - Thermococcus sp. 2319x1
KEGG pathway thv03060
Class: Genetic Information Processing > Folding, sorting and degradation
